L-isoleucine biosynthesis in Candidatus Aramenus sulfurataquae

Class: Amino-acid biosynthesis. Proteins placed by automatic annotation (unreviewed entries).

Sub-pathway: L-isoleucine from 2-oxobutanoate
Step 1 of 4: acetolactate synthase (EC 2.2.1.6). Genes: ASUL_00160 (W7KKW7)
  2 pyruvate + H(+) = (2S)-2-acetolactate + CO2 [RHEA:25249]
Step 2 of 4: ketol-acid reductoisomerase (NADP(+)) (EC 1.1.1.86); ketol-acid reductoisomerase [NAD(P)(+)] (EC 1.1.1.383); ketol-acid reductoisomerase (NAD(+)) (EC 1.1.1.382). Genes: ilvC (ASUL_00150, W7KPI1)
  (2R)-2,3-dihydroxy-3-methylbutanoate + NADP(+) = (2S)-2-acetolactate + NADPH + H(+) [RHEA:22068]
  (2R,3R)-2,3-dihydroxy-3-methylpentanoate + NADP(+) = (S)-2-ethyl-2-hydroxy-3-oxobutanoate + NADPH + H(+) [RHEA:13493]
  (2R)-2,3-dihydroxy-3-methylbutanoate + NAD(+) = (2S)-2-acetolactate + NADH + H(+) [RHEA:30627]
Step 3 of 4: dihydroxy-acid dehydratase (EC 4.2.1.9). Genes: ilvD (ASUL_03554, W7KW77)
  (2R,3R)-2,3-dihydroxy-3-methylpentanoate = (S)-3-methyl-2-oxopentanoate + H2O [RHEA:27694]
  (2R)-2,3-dihydroxy-3-methylbutanoate = 3-methyl-2-oxobutanoate + H2O [RHEA:24809]

Not placed at a step:
Other members. Genes: ASUL_01005 (W7L8U2)
